MapMan bin: Protein translocation > chloroplast > thylakoid membrane Sec1 translocation system > component SecY1
Species: Selaginella moellendorffii
Database: MapMan bin assignment (PLAZA 5.0)
Identifier: 23.1.5.2
Parent bin: Protein translocation > chloroplast > thylakoid membrane Sec1 translocation system

Genes assigned to this bin (1):
- SMO147G0170
